UDP-alpha-D-xylose biosynthesis in Zasmidium cellare ATCC 36951

Class: Nucleotide-sugar biosynthesis. Proteins placed by automatic annotation (unreviewed entries).

Sub-pathway: UDP-alpha-D-xylose from UDP-alpha-D-glucuronate
Step 1 of 1: UDP-glucuronate decarboxylase (EC 4.1.1.35). Genes: M409DRAFT_17026 (A0A6A6D3P7)
  UDP-alpha-D-glucuronate + H(+) = UDP-alpha-D-xylose + CO2 [RHEA:23916]
